DTTP biosynthesis in Edolisoma coerulescens

Class: Pyrimidine metabolism. Proteins placed by automatic annotation (unreviewed entries).

Other members. Genes: Tyms (EDOCOE_R06279, A0A7K9NYU8)
